Bacterial cellulose biosynthesis in Burkholderia pseudomallei 1026b

Class: Glycan metabolism. Proteins placed by automatic annotation (unreviewed entries).

Member: cellulose synthase (UDP-forming) (EC 2.4.1.12). Genes: bcsA (BP1026B_II1683, A0A0H3HU81)
  [(1->4)-beta-D-glucosyl](n) + UDP-alpha-D-glucose = [(1->4)-beta-D-glucosyl](n+1) + UDP + H(+) [RHEA:19929]
Other members. Genes: bcsB (BP1026B_II1689, A0A0H3HYH4), BP1026B_II1687 (A0A0H3I0Q8)
